One subsystem of EMBL GEMs Micromonospora krabiensis DSM 45344, a genome-scale metabolic model of Micromonospora krabiensis DSM 45344: 30 reactions and 22 genes.
The model file names no subsystems; reactions are grouped by the subsystem or pathway that their identifiers have in BiGG, VMH, KEGG or MetaCyc, so a group may be only a fragment of its pathway.

reaction | equation | compartment | EC | gene rule | PMID
Acetoacetate transport via proton symport | Acetoacetate [extracellular space] + H+ [extracellular space] <=> Acetoacetate [cytosol] + H+ [cytosol] | several | - | - | -
Acetaldehyde reversible transport | Acetaldehyde [extracellular space] <=> Acetaldehyde [cytosol] | several | - | none (spontaneous) | -
D arabinose reversible transport | D Arabinose [extracellular space] <=> D Arabinose [cytosol] | several | - | - | -
L arganine reversible transport via proton symport | L-Arginine [extracellular space] + H+ [extracellular space] => L-Arginine [cytosol] + H+ [cytosol] | several | - | WP_091594746.1 | -
ARGtiDF | L-Arginine [extracellular space] <=> L-Arginine [cytosol] | several | - | WP_091594746.1 | -
Benzoate transport (diffusion) | Benzoate [extracellular space] <=> Benzoate [cytosol] | several | - | none (spontaneous) | -
CO2 transporter via diffusion | CO2 [extracellular space] <=> CO2 [cytosol] | several | - | none (spontaneous) | -
D lactate transport via proton symport | H+ [extracellular space] + D-Lactate [extracellular space] <=> H+ [cytosol] + D-Lactate [cytosol] | several | - | - | -
Ethanolamine transport via diffusion  extracellular | Ethanolamine [extracellular space] <=> Ethanolamine [cytosol] | several | - | - | -
Formate transport via diffusion | Formate [extracellular space] <=> Formate [cytosol] | several | - | - | -
D-glucose transport in via proton symport | D-Glucose [extracellular space] + H+ [extracellular space] => D-Glucose [cytosol] + H+ [cytosol] | several | - | WP_091589768.1 | -
Guanine reversible transport via proton symport | Guanine [extracellular space] + H+ [extracellular space] => Guanine [cytosol] + H+ [cytosol] | several | - | WP_091593032.1 | -
H2O transport via diffusion | H2O [extracellular space] <=> H2O [cytosol] | several | - | WP_091591658.1 (can also be spontaneous) | -
H2St | Hydrogen sulfide [extracellular space] <=> Hydrogen sulfide [cytosol] | several | - | none (spontaneous) | -
Hypoxanthine reversible transport via proton symport | H+ [extracellular space] + Hypoxanthine [extracellular space] => H+ [cytosol] + Hypoxanthine [cytosol] | several | - | WP_091593032.1 | -
Potassium reversible transport  via proton symport | H+ [extracellular space] + Potassium [extracellular space] => H+ [cytosol] + Potassium [cytosol] | several | - | WP_091594786.1 or (WP_091594786.1 and WP_091594788.1) | -
LYStiDF | L-Lysine [extracellular space] <=> L-Lysine [cytosol] | several | - | WP_091594746.1 | -
Maltotetraose transport via ABC system | ATP [cytosol] + H2O [cytosol] + Maltotetraose [extracellular space] => ADP [cytosol] + H+ [cytosol] + Maltotetraose [cytosol] + Phosphate [cytosol] | several | 3.6.3 | WP_091589084.1 and WP_091592466.1 and WP_091592468.1 | -
L methionine reversible transport via proton symport | H+ [extracellular space] + L-Methionine [extracellular space] <=> H+ [cytosol] + L-Methionine [cytosol] | several | - | - | -
Sodium proton antiporter  HNA is 11 | Sodium [cytosol] + H+ [extracellular space] => H+ [cytosol] + Sodium [extracellular space] | several | - | WP_091587773.1 or WP_091588700.1 or WP_091589791.1 or WP_091590798.1 or WP_091590802.1 or WP_091598709.1 or WP_091598712.1 or WP_091598715.1 | -
Ammonia reversible transport | Ammonium [extracellular space] <=> Ammonium [cytosol] | several | - | WP_091591057.1 (can also be spontaneous) | -
NO transport (diffusion) | Nitric oxide [extracellular space] <=> Nitric oxide [cytosol] | several | - | - | -
O2 transport  diffusion | O2 [extracellular space] <=> O2 [cytosol] | several | - | none (spontaneous) | -
Pantothenate reversible transport via proton symport | H+ [extracellular space] + (R)-Pantothenate [extracellular space] <=> H+ [cytosol] + (R)-Pantothenate [cytosol] | several | - | WP_091593954.1 | -
L proline reversible transport via proton symport | H+ [extracellular space] + L-Proline [extracellular space] <=> H+ [cytosol] + L-Proline [cytosol] | several | - | WP_091596286.1 | -
Spermidine transport out via proton antiport | Spermidine [cytosol] + H+ [extracellular space] => H+ [cytosol] + Spermidine [extracellular space] | several | - | WP_091587710.1 | -
Succinate transport via proton symport | H+ [extracellular space] + Succinate [extracellular space] <=> H+ [cytosol] + Succinate [cytosol] | several | - | WP_091592914.1 | -
Xanthine reversible transport | Xanthine [extracellular space] <=> Xanthine [cytosol] | several | - | - | -
Ornithine transport via diffusion | Ornithine [extracellular space] <=> Ornithine [cytosol] | several | - | WP_091594746.1 | -
Putrescine/ornithine antiporter | Ornithine [cytosol] + Putrescine [extracellular space] <=> Putrescine [cytosol] + Ornithine [extracellular space] | several | - | - | -

Subsystem: Transport, extracellular